Glutathione biosynthesis in Parahaliea aestuarii

Class: Sulfur metabolism. Proteins placed by automatic annotation (unreviewed entries).

Sub-pathway: glutathione from L-cysteine and L-glutamate
Step 1 of 2: glutamate--cysteine ligase (EC 6.3.2.2). Genes: gshA (FVW59_14335, A0A5C8ZQ96)
  L-cysteine + L-glutamate + ATP = gamma-L-glutamyl-L-cysteine + ADP + phosphate + H(+) [RHEA:13285]
Step 2 of 2: glutathione synthase (EC 6.3.2.3). Genes: gshB (FVW59_07430, A0A5C8ZXG1)
  gamma-L-glutamyl-L-cysteine + glycine + ATP = glutathione + ADP + phosphate + H(+) [RHEA:13557]
